# Aminoacyl-tRNA biosynthesis - Ochotona curzoniae (black-lipped pika)
KEGG pathway ocz00970
Organism: Ochotona curzoniae (black-lipped pika) (Eukaryotes > Animals > Mammals > Lagomorpha)
Derived from the reference map by orthology, which does not show that the pathway is active here.
Class: Genetic Information Processing > Translation

Reactions
* L-Tyrosine => L-Tyrosyl-tRNA(Tyr). ATP + L-Tyrosine + tRNA(Tyr) <=> AMP + Diphosphate + L-Tyrosyl-tRNA(Tyr) (R02918, EC 6.1.1.1). Catalysed by tyrosyl-tRNA synthetase: YARS1 (121152208), YARS2 (121155485).
* L-Arginine => L-Arginyl-tRNA(Arg). ATP + L-Arginine + tRNA(Arg) <=> AMP + Diphosphate + L-Arginyl-tRNA(Arg) (R03646, EC 6.1.1.19). Catalysed by arginyl-tRNA synthetase: RARS2 (121158751), RARS1 (121158935), 121167529.
* L-Asparagine => L-Asparaginyl-tRNA(Asn). ATP + L-Asparagine + tRNA(Asn) <=> AMP + Diphosphate + L-Asparaginyl-tRNA(Asn) (R03648, EC 6.1.1.22). Catalysed by asparaginyl-tRNA synthetase: NARS2 (121145246), NARS1 (121159697).
* L-Asparaginyl-tRNA(Asn) => L-Aspartyl-tRNA(Asn). L-Asparaginyl-tRNA(Asn) + L-Glutamate + Orthophosphate + ADP <=> L-Aspartyl-tRNA(Asn) + L-Glutamine + ATP + H2O (R04212, EC 6.3.5.6). Catalysed by aspartyl-tRNA(Asn)/glutamyl-tRNA(Gln) amidotransferase subunit B: GATB (121147102); aspartyl-tRNA(Asn)/glutamyl-tRNA(Gln) amidotransferase subunit C: GATC (121172007).
* L-Cysteine => L-Cysteinyl-tRNA(Cys). ATP + L-Cysteine + tRNA(Cys) <=> AMP + Diphosphate + L-Cysteinyl-tRNA(Cys) (R03650, EC 6.1.1.16). Catalysed by cysteinyl-tRNA synthetase: CARS1 (121150220), CARS2 (121163574).
* L-Glutamine => Glutaminyl-tRNA. ATP + L-Glutamine + tRNA(Gln) <=> AMP + Diphosphate + Glutaminyl-tRNA (R03652, EC 6.1.1.18). Catalysed by glutaminyl-tRNA synthetase: QARS1 (121165695).
* Glutaminyl-tRNA => L-Glutamyl-tRNA(Gln). Glutaminyl-tRNA + L-Glutamate + Orthophosphate + ADP <=> L-Glutamyl-tRNA(Gln) + L-Glutamine + ATP + H2O (R03905, EC 6.3.5.7). Catalysed by aspartyl-tRNA(Asn)/glutamyl-tRNA(Gln) amidotransferase subunit B: GATB; aspartyl-tRNA(Asn)/glutamyl-tRNA(Gln) amidotransferase subunit C: GATC.
* Glycine => Glycyl-tRNA(Gly). ATP + Glycine + tRNA(Gly) <=> AMP + Diphosphate + Glycyl-tRNA(Gly) (R03654, EC 6.1.1.14). Catalysed by glycyl-tRNA synthetase: GARS1 (121145634).
* L-Isoleucine => L-Isoleucyl-tRNA(Ile). ATP + L-Isoleucine + tRNA(Ile) <=> AMP + Diphosphate + L-Isoleucyl-tRNA(Ile) (R03656, EC 6.1.1.5). Catalysed by isoleucyl-tRNA synthetase: IARS1 (121145001), IARS2 (121160047), 121167658.
* L-Leucine => L-Leucyl-tRNA. ATP + L-Leucine + tRNA(Leu) <=> AMP + Diphosphate + L-Leucyl-tRNA (R03657, EC 6.1.1.4). Catalysed by leucyl-tRNA synthetase: LARS2 (121165638), LARS1 (121168781).
* L-Lysine => L-Lysyl-tRNA. ATP + L-Lysine + tRNA(Lys) <=> AMP + Diphosphate + L-Lysyl-tRNA (R03658, EC 6.1.1.6). Catalysed by lysyl-tRNA synthetase, class II: KARS1 (121157900).
* L-Methionine => L-Methionyl-tRNA. ATP + L-Methionine + tRNA(Met) <=> AMP + Diphosphate + L-Methionyl-tRNA (R03659, EC 6.1.1.10). Catalysed by methionyl-tRNA synthetase: MARS2 (121150761).
* L-Methionyl-tRNA + 10-Formyltetrahydrofolate <=> Tetrahydrofolate + N-Formylmethionyl-tRNA (R03940, EC 2.1.2.9). Catalysed by methionyl-tRNA formyltransferase: MTFMT (121149027), 121168236.
* L-Phenylalanine => L-Phenylalanyl-tRNA(Phe). ATP + L-Phenylalanine + tRNA(Phe) <=> AMP + Diphosphate + L-Phenylalanyl-tRNA(Phe) (R03660, EC 6.1.1.20). Catalysed by phenylalanyl-tRNA synthetase alpha chain: FARS2 (121159037), FARSA (121163323); phenylalanyl-tRNA synthetase beta chain: FARSB (121158177).
* L-Proline => L-Prolyl-tRNA(Pro). ATP + L-Proline + tRNA(Pro) <=> AMP + Diphosphate + L-Prolyl-tRNA(Pro) (R03661, EC 6.1.1.15). Catalysed by prolyl-tRNA synthetase: PARS2 (121155254); bifunctional glutamyl/prolyl-tRNA synthetase: EPRS1 (121160043).
* L-Serine => L-Seryl-tRNA(Ser). ATP + L-Serine + tRNA(Ser) <=> AMP + Diphosphate + L-Seryl-tRNA(Ser) (R03662, EC 6.1.1.11). Catalysed by seryl-tRNA synthetase: SARS2 (121153867), 121167037, SARS1 (121168363).
* L-Threonine => L-Threonyl-tRNA(Thr). ATP + L-Threonine + tRNA(Thr) <=> AMP + Diphosphate + L-Threonyl-tRNA(Thr) (R03663, EC 6.1.1.3). Catalysed by threonyl-tRNA synthetase: TARS3 (121149072), TARS1 (121154466), TARS2 (121168780).
* L-Tryptophan => L-Tryptophanyl-tRNA(Trp). ATP + L-Tryptophan + tRNA(Trp) <=> AMP + Diphosphate + L-Tryptophanyl-tRNA(Trp) (R03664, EC 6.1.1.2). Catalysed by tryptophanyl-tRNA synthetase: WARS1 (121152856), 121166480, WARS2 (121168417).
* L-Valine => L-Valyl-tRNA(Val). ATP + L-Valine + tRNA(Val) <=> AMP + Diphosphate + L-Valyl-tRNA(Val) (R03665, EC 6.1.1.9). Catalysed by valyl-tRNA synthetase: VARS1 (121161925), VARS2 (121167531).
* L-Aspartate => L-Aspartyl-tRNA(Asp). tRNA(Asp) + L-Aspartate + ATP <=> L-Aspartyl-tRNA(Asp) + Diphosphate + AMP (R05577, EC 6.1.1.12). Catalysed by aspartyl-tRNA synthetase: DARS2 (121159294); aspartyl-tRNA synthetase: DARS1 (121150572).
* L-Glutamate => L-Glutamyl-tRNA(Glu). tRNA(Glu) + L-Glutamate + ATP <=> L-Glutamyl-tRNA(Glu) + Diphosphate + AMP (R05578, EC 6.1.1.17). Catalysed by glutamyl-tRNA synthetase: EARS2 (121151611); bifunctional glutamyl/prolyl-tRNA synthetase: EPRS1.
* L-Serine => L-Seryl-tRNA(Sec). ATP + L-Serine + tRNA(Sec) <=> AMP + Diphosphate + L-Seryl-tRNA(Sec) (R08218, EC 6.1.1.11). Catalysed by seryl-tRNA synthetase: SARS2, 121167037, SARS1.
* L-Seryl-tRNA(Sec) => O-Phosphoseryl-tRNA(Sec). L-Seryl-tRNA(Sec) + ATP <=> O-Phosphoseryl-tRNA(Sec) + ADP (R08223, EC 2.7.1.164). Catalysed by O-phosphoseryl-tRNA(Sec) kinase: PSTK (121164086).
* O-Phosphoseryl-tRNA(Sec) => L-Selenocysteinyl-tRNA(Sec). O-Phosphoseryl-tRNA(Sec) + Selenophosphoric acid + H2O <=> L-Selenocysteinyl-tRNA(Sec) + 2 Orthophosphate (R08224, EC 2.9.1.2). Catalysed by O-phospho-L-seryl-tRNASec:L-selenocysteinyl-tRNA synthase: SEPSECS (121146853).
